Nutrient uptake > nitrogen assimilation > nitrate assimilation > nitrite reductase
Magnolia biondii, MapMan bin assignment (PLAZA 5.0)

Identifier: 25.1.3.2
Parent bin: Nutrient uptake > nitrogen assimilation > nitrate assimilation

Genes assigned to this bin (1):
- MBI03_g13466_MAGBIO
